MLOC_67050 targets
Hordeum vulgare, PlantRegMap

Method: promoter motif matches that lie in conserved elements or pass the FunTFBS conservation filter

Targets with a functional binding site (FunTFBS) (8):
MLOC_75541, MLOC_38957, MLOC_81884, MLOC_3653, MLOC_59383, MLOC_38753, MLOC_13179, MLOC_54143

Targets with a motif in a conserved element (22):
EPlHVUG00000010009, MLOC_16485, MLOC_19302, MLOC_20390, MLOC_24455, MLOC_33513, MLOC_35155, MLOC_4991, MLOC_51885, MLOC_55912, MLOC_55914, MLOC_57284, MLOC_58410, MLOC_6082, MLOC_62722, MLOC_64588, MLOC_6637, MLOC_70189, MLOC_74007, MLOC_78525, MLOC_8032, MLOC_80595
